A KEGG organism pathway
Organism: Aeromonas veronii B565 (Prokaryotes > Bacteria > other Gammaproteobacteria > Aeromonas)
Projected from a reference pathway through KEGG orthologs, so not all of it need apply to this organism.

Genes:
  B565_3414: Protease [K08604; EC 3.4.24.25]
  B565_3557: N-acetylglucosamine-binding protein A [K21712]

This pathway is Vibrio cholerae infection - Aeromonas veronii B565.
KEGG pathway avr05110
Class: Human Diseases > Infectious disease: bacterial
